CDP-diacylglycerol biosynthesis in Tuber melanosporum Mel28

Class: Phospholipid metabolism. Proteins placed by automatic annotation (unreviewed entries).

Sub-pathway: CDP-diacylglycerol from sn-glycerol 3-phosphate
Step 3 of 3: phosphatidate cytidylyltransferase (EC 2.7.7.41). Genes: GSTUM_00001965001 (D5GG28)
  a 1,2-diacyl-sn-glycero-3-phosphate + CTP + H(+) = a CDP-1,2-diacyl-sn-glycerol + diphosphate [RHEA:16229]

Not placed at a step:
Other members. Genes: GSTUM_00006725001 (D5GF34)
